Tricarboxylic acid cycle in Corchorus capsularis

Class: Carbohydrate metabolism. Proteins placed by automatic annotation (unreviewed entries).

Sub-pathway: succinate from succinyl-CoA (ligase route)
Step 1 of 1: succinate--CoA ligase (ADP-forming) (EC 6.2.1.5). Genes: CCACVL1_24415 (A0A1R3GPR6), CCACVL1_18042 (A0A1R3HNR3)
  succinate + ATP + CoA = succinyl-CoA + ADP + phosphate [RHEA:17661]

Sub-pathway: fumarate from succinate (eukaryal route)
Step 1 of 1: succinate dehydrogenase (EC 1.3.5.1). Genes: CCACVL1_26789 (A0A1R3GDG4), CCACVL1_26189 (A0A1R3GFN2), CCACVL1_05645 (A0A1R3JJH1)
  a quinone + succinate = fumarate + a quinol [RHEA:40523]
